Organism: Abrus precatorius. Proteins placed by automatic annotation (unreviewed entries).

Sub-pathway: glutaryl-CoA from L-lysine
Step 6 of 6: dihydrolipoyllysine-residue succinyltransferase (EC 2.3.1.61). Genes: LOC113846339 (A0A8B8JFQ7)
  N(6)-[(R)-dihydrolipoyl]-L-lysyl-[protein] + succinyl-CoA = N(6)-[(R)-S(8)-succinyldihydrolipoyl]-L-lysyl-[protein] + CoA [RHEA:15213]

Not placed at a step:
Other members. Genes: LOC113847964 (A0A8B8JNR7)

Pathway: L-lysine degradation via saccharopine pathway (amino-acid degradation) in Abrus precatorius.
